Reactions with no subsystem in Lachancea fermentati (part 9 of 17)
Subsystem of ecModel (Yeast-Species-GEMs, ec_Lachancea_fermentati_GEM), a genome-scale metabolic model of Lachancea fermentati. It holds 3357 reactions and 623 genes.

reaction | equation | compartment | EC | gene rule | PMID
r_3447: IPC synthase (PI (1-18:1, 2-16:1) ceramide-2' (C24)) | ceramide-2' (C24) [Golgi] + 1-phosphatidyl-1D-myo-inositol (1-18:1, 2-16:1) [Golgi membrane] -> inositol-P-ceramide B' (C24) [Golgi] + diglyceride (1-18:1, 2-16:1) [Golgi membrane] | several | 2.-.-.- | KEI1 and AUR1 | -
r_3448: IPC synthase (PI (1-16:0, 2-18:1) ceramide-2' (C24)) | ceramide-2' (C24) [Golgi] + 1-phosphatidyl-1D-myo-inositol (1-16:0, 2-18:1) [Golgi membrane] -> inositol-P-ceramide B' (C24) [Golgi] + diglyceride (1-16:0, 2-18:1) [Golgi membrane] | several | 2.-.-.- | KEI1 and AUR1 | -
r_3449: IPC synthase (PI (1-16:1, 2-18:1) ceramide-2' (C24)) | ceramide-2' (C24) [Golgi] + 1-phosphatidyl-1D-myo-inositol (1-16:1, 2-18:1) [Golgi membrane] -> inositol-P-ceramide B' (C24) [Golgi] + diglyceride (1-16:1, 2-18:1) [Golgi membrane] | several | 2.-.-.- | KEI1 and AUR1 | -
r_3450: IPC synthase (PI (1-18:0, 2-18:1) ceramide-2' (C24)) | ceramide-2' (C24) [Golgi] + 1-phosphatidyl-1D-myo-inositol (1-18:0, 2-18:1) [Golgi membrane] -> inositol-P-ceramide B' (C24) [Golgi] + diglyceride (1-18:0, 2-18:1) [Golgi membrane] | several | 2.-.-.- | KEI1 and AUR1 | -
r_3451: IPC synthase (PI (1-18:1, 2-18:1) ceramide-2' (C24)) | ceramide-2' (C24) [Golgi] + 1-phosphatidyl-1D-myo-inositol (1-18:1, 2-18:1) [Golgi membrane] -> inositol-P-ceramide B' (C24) [Golgi] + diglyceride (1-18:1, 2-18:1) [Golgi membrane] | several | 2.-.-.- | KEI1 and AUR1 | -
r_4070: ceramide-2' (C24) [Golgi] SLIME rxn | ceramide-2' (C24) [Golgi] -> 0.668141 ceramide backbone [Golgi] + 0.284483 C18:0 chain [cytoplasm] + 0.368644 C24:0 chain [cytoplasm] | several | - | - | -
r_4051: ceramide transport | ceramide backbone [Golgi] -> ceramide backbone [cytoplasm] | several | - | - | -
r_1121_REV: ceramide-2' (sphinganine:n-C24:0OH) transport (reversible) | ceramide-2' (C24) [Golgi] -> ceramide-2' (C24) [endoplasmic reticulum] | several | - | - | -
r_0262No1: ceramide-1 hydroxylase (26C) (No1) | ceramide-1 (C26) [endoplasmic reticulum] + H+ [endoplasmic reticulum] + NADPH [endoplasmic reticulum] + oxygen [endoplasmic reticulum] + 3.0864e-07 prot_A0A1G4MHP0 [cytoplasm] -> ceramide-2' (C26) [endoplasmic reticulum] + H2O [endoplasmic reticulum] + NADP(+) [endoplasmic reticulum] | several | - | SCS7 | -
r_1122: ceramide-2' (sphinganine:n-C26:0OH) transport | ceramide-2' (C26) [endoplasmic reticulum] -> ceramide-2' (C26) [Golgi] | several | - | - | -
r_3452: IPC synthase (PI (1-16:0, 2-16:1) ceramide-2' (C26)) | ceramide-2' (C26) [Golgi] + 1-phosphatidyl-1D-myo-inositol (1-16:0, 2-16:1) [Golgi membrane] -> inositol-P-ceramide B' (C26) [Golgi] + diglyceride (1-16:0, 2-16:1) [Golgi membrane] | several | 2.-.-.- | KEI1 and AUR1 | -
r_1450: inositol-P-ceramide B' (C26) [Golgi] SLIME rxn | inositol-P-ceramide B' (C26) [Golgi] -> 0.938317 inositol-P-ceramide backbone [Golgi] + 0.284483 C18:0 chain [cytoplasm] + 0.396698 C26:0 chain [cytoplasm] | several | - | - | -
r_1858: IPC transport | inositol-P-ceramide B' (C26) [Golgi] -> inositol-P-ceramide B' (C26) [endoplasmic reticulum] | several | - | - | -
r_1858_REV: IPC transport (reversible) | inositol-P-ceramide B' (C26) [endoplasmic reticulum] -> inositol-P-ceramide B' (C26) [Golgi] | several | - | - | -
r_3453: IPC synthase (PI (1-16:1, 2-16:1) ceramide-2' (C26)) | ceramide-2' (C26) [Golgi] + 1-phosphatidyl-1D-myo-inositol (1-16:1, 2-16:1) [Golgi membrane] -> inositol-P-ceramide B' (C26) [Golgi] + diglyceride (1-16:1, 2-16:1) [Golgi membrane] | several | 2.-.-.- | KEI1 and AUR1 | -
r_3454: IPC synthase (PI (1-18:0, 2-16:1) ceramide-2' (C26)) | ceramide-2' (C26) [Golgi] + 1-phosphatidyl-1D-myo-inositol (1-18:0, 2-16:1) [Golgi membrane] -> inositol-P-ceramide B' (C26) [Golgi] + diglyceride (1-18:0, 2-16:1) [Golgi membrane] | several | 2.-.-.- | KEI1 and AUR1 | -
r_3455: IPC synthase (PI (1-18:1, 2-16:1) ceramide-2' (C26)) | ceramide-2' (C26) [Golgi] + 1-phosphatidyl-1D-myo-inositol (1-18:1, 2-16:1) [Golgi membrane] -> inositol-P-ceramide B' (C26) [Golgi] + diglyceride (1-18:1, 2-16:1) [Golgi membrane] | several | 2.-.-.- | KEI1 and AUR1 | -
r_3456: IPC synthase (PI (1-16:0, 2-18:1) ceramide-2' (C26)) | ceramide-2' (C26) [Golgi] + 1-phosphatidyl-1D-myo-inositol (1-16:0, 2-18:1) [Golgi membrane] -> inositol-P-ceramide B' (C26) [Golgi] + diglyceride (1-16:0, 2-18:1) [Golgi membrane] | several | 2.-.-.- | KEI1 and AUR1 | -
r_3457: IPC synthase (PI (1-16:1, 2-18:1) ceramide-2' (C26)) | ceramide-2' (C26) [Golgi] + 1-phosphatidyl-1D-myo-inositol (1-16:1, 2-18:1) [Golgi membrane] -> inositol-P-ceramide B' (C26) [Golgi] + diglyceride (1-16:1, 2-18:1) [Golgi membrane] | several | 2.-.-.- | KEI1 and AUR1 | -
r_3458: IPC synthase (PI (1-18:0, 2-18:1) ceramide-2' (C26)) | ceramide-2' (C26) [Golgi] + 1-phosphatidyl-1D-myo-inositol (1-18:0, 2-18:1) [Golgi membrane] -> inositol-P-ceramide B' (C26) [Golgi] + diglyceride (1-18:0, 2-18:1) [Golgi membrane] | several | 2.-.-.- | KEI1 and AUR1 | -
r_3459: IPC synthase (PI (1-18:1, 2-18:1) ceramide-2' (C26)) | ceramide-2' (C26) [Golgi] + 1-phosphatidyl-1D-myo-inositol (1-18:1, 2-18:1) [Golgi membrane] -> inositol-P-ceramide B' (C26) [Golgi] + diglyceride (1-18:1, 2-18:1) [Golgi membrane] | several | 2.-.-.- | KEI1 and AUR1 | -
r_4071: ceramide-2' (C26) [Golgi] SLIME rxn | ceramide-2' (C26) [Golgi] -> 0.696195 ceramide backbone [Golgi] + 0.284483 C18:0 chain [cytoplasm] + 0.396698 C26:0 chain [cytoplasm] | several | - | - | -
r_1122_REV: ceramide-2' (sphinganine:n-C26:0OH) transport (reversible) | ceramide-2' (C26) [Golgi] -> ceramide-2' (C26) [endoplasmic reticulum] | several | - | - | -
r_0267No1: ceramide-3 synthase (24C) (No1) | ceramide-2 (C24) [endoplasmic reticulum] + H+ [endoplasmic reticulum] + NADPH [endoplasmic reticulum] + oxygen [endoplasmic reticulum] + 3.0864e-07 prot_A0A1G4MHP0 [cytoplasm] -> ceramide-3 (C24) [endoplasmic reticulum] + H2O [endoplasmic reticulum] + NADP(+) [endoplasmic reticulum] | several | - | SCS7 | -
r_1123: ceramide-3 (Phytosphingosine:n-C24:0OH) transport | ceramide-3 (C24) [endoplasmic reticulum] -> ceramide-3 (C24) [Golgi] | several | - | - | -
r_3476: IPC synthase (PI (1-16:0, 2-16:1) ceramide-3 (C24)) | ceramide-3 (C24) [Golgi] + 1-phosphatidyl-1D-myo-inositol (1-16:0, 2-16:1) [Golgi membrane] -> inositol-P-ceramide C (C24) [Golgi] + diglyceride (1-16:0, 2-16:1) [Golgi membrane] | several | 2.-.-.- | KEI1 and AUR1 | -
r_1451: inositol-P-ceramide C (C24) [Golgi] SLIME rxn | inositol-P-ceramide C (C24) [Golgi] -> 0.926263 inositol-P-ceramide backbone [Golgi] + 0.284483 C18:0 chain [cytoplasm] + 0.368644 C24:0 chain [cytoplasm] | several | - | - | -
r_1854: IPC transport | inositol-P-ceramide C (C24) [Golgi] -> inositol-P-ceramide C (C24) [endoplasmic reticulum] | several | - | - | -
r_1854_REV: IPC transport (reversible) | inositol-P-ceramide C (C24) [endoplasmic reticulum] -> inositol-P-ceramide C (C24) [Golgi] | several | - | - | -
r_3477: IPC synthase (PI (1-16:1, 2-16:1) ceramide-3 (C24)) | ceramide-3 (C24) [Golgi] + 1-phosphatidyl-1D-myo-inositol (1-16:1, 2-16:1) [Golgi membrane] -> inositol-P-ceramide C (C24) [Golgi] + diglyceride (1-16:1, 2-16:1) [Golgi membrane] | several | 2.-.-.- | KEI1 and AUR1 | -
r_3478: IPC synthase (PI (1-18:0, 2-16:1) ceramide-3 (C24)) | ceramide-3 (C24) [Golgi] + 1-phosphatidyl-1D-myo-inositol (1-18:0, 2-16:1) [Golgi membrane] -> inositol-P-ceramide C (C24) [Golgi] + diglyceride (1-18:0, 2-16:1) [Golgi membrane] | several | 2.-.-.- | KEI1 and AUR1 | -
r_3479: IPC synthase (PI (1-18:1, 2-16:1) ceramide-3 (C24)) | ceramide-3 (C24) [Golgi] + 1-phosphatidyl-1D-myo-inositol (1-18:1, 2-16:1) [Golgi membrane] -> inositol-P-ceramide C (C24) [Golgi] + diglyceride (1-18:1, 2-16:1) [Golgi membrane] | several | 2.-.-.- | KEI1 and AUR1 | -
r_3480: IPC synthase (PI (1-16:0, 2-18:1) ceramide-3 (C24)) | ceramide-3 (C24) [Golgi] + 1-phosphatidyl-1D-myo-inositol (1-16:0, 2-18:1) [Golgi membrane] -> inositol-P-ceramide C (C24) [Golgi] + diglyceride (1-16:0, 2-18:1) [Golgi membrane] | several | 2.-.-.- | KEI1 and AUR1 | -
r_3481: IPC synthase (PI (1-16:1, 2-18:1) ceramide-3 (C24)) | ceramide-3 (C24) [Golgi] + 1-phosphatidyl-1D-myo-inositol (1-16:1, 2-18:1) [Golgi membrane] -> inositol-P-ceramide C (C24) [Golgi] + diglyceride (1-16:1, 2-18:1) [Golgi membrane] | several | 2.-.-.- | KEI1 and AUR1 | -
r_3482: IPC synthase (PI (1-18:0, 2-18:1) ceramide-3 (C24)) | ceramide-3 (C24) [Golgi] + 1-phosphatidyl-1D-myo-inositol (1-18:0, 2-18:1) [Golgi membrane] -> inositol-P-ceramide C (C24) [Golgi] + diglyceride (1-18:0, 2-18:1) [Golgi membrane] | several | 2.-.-.- | KEI1 and AUR1 | -
r_3483: IPC synthase (PI (1-18:1, 2-18:1) ceramide-3 (C24)) | ceramide-3 (C24) [Golgi] + 1-phosphatidyl-1D-myo-inositol (1-18:1, 2-18:1) [Golgi membrane] -> inositol-P-ceramide C (C24) [Golgi] + diglyceride (1-18:1, 2-18:1) [Golgi membrane] | several | 2.-.-.- | KEI1 and AUR1 | -
r_4072: ceramide-3 (C24) [Golgi] SLIME rxn | ceramide-3 (C24) [Golgi] -> 0.684141 ceramide backbone [Golgi] + 0.284483 C18:0 chain [cytoplasm] + 0.368644 C24:0 chain [cytoplasm] | several | - | - | -
r_1123_REV: ceramide-3 (Phytosphingosine:n-C24:0OH) transport (reversible) | ceramide-3 (C24) [Golgi] -> ceramide-3 (C24) [endoplasmic reticulum] | several | - | - | -
r_0269No1: ceramide-4 synthase (24C) (No1) | ceramide-3 (C24) [endoplasmic reticulum] + H+ [endoplasmic reticulum] + NADPH [endoplasmic reticulum] + oxygen [endoplasmic reticulum] + 3.0864e-07 prot_A0A1G4MHP0 [cytoplasm] -> ceramide-4 (C24) [endoplasmic reticulum] + H2O [endoplasmic reticulum] + NADP(+) [endoplasmic reticulum] | several | - | SCS7 | -
r_1678_REV: ceramide transport (reversible) | ceramide-4 (C24) [endoplasmic reticulum] -> ceramide-4 (C24) [Golgi] | several | - | - | -
r_3492: IPC synthase (PI (1-16:0, 2-16:1) ceramide-4 (C24)) | ceramide-4 (C24) [Golgi] + 1-phosphatidyl-1D-myo-inositol (1-16:0, 2-16:1) [Golgi membrane] -> inositol-P-ceramide D (C24) [Golgi] + diglyceride (1-16:0, 2-16:1) [Golgi membrane] | several | 2.-.-.- | KEI1 and AUR1 | -
r_1457: inositol-P-ceramide D (C24) [Golgi] SLIME rxn | inositol-P-ceramide D (C24) [Golgi] -> 0.942262 inositol-P-ceramide backbone [Golgi] + 0.284483 C18:0 chain [cytoplasm] + 0.368644 C24:0 chain [cytoplasm] | several | - | - | -
r_1855: IPC transport | inositol-P-ceramide D (C24) [Golgi] -> inositol-P-ceramide D (C24) [endoplasmic reticulum] | several | - | - | -
r_1855_REV: IPC transport (reversible) | inositol-P-ceramide D (C24) [endoplasmic reticulum] -> inositol-P-ceramide D (C24) [Golgi] | several | - | - | -
r_3493: IPC synthase (PI (1-16:1, 2-16:1) ceramide-4 (C24)) | ceramide-4 (C24) [Golgi] + 1-phosphatidyl-1D-myo-inositol (1-16:1, 2-16:1) [Golgi membrane] -> inositol-P-ceramide D (C24) [Golgi] + diglyceride (1-16:1, 2-16:1) [Golgi membrane] | several | 2.-.-.- | KEI1 and AUR1 | -
r_3494: IPC synthase (PI (1-18:0, 2-16:1) ceramide-4 (C24)) | ceramide-4 (C24) [Golgi] + 1-phosphatidyl-1D-myo-inositol (1-18:0, 2-16:1) [Golgi membrane] -> inositol-P-ceramide D (C24) [Golgi] + diglyceride (1-18:0, 2-16:1) [Golgi membrane] | several | 2.-.-.- | KEI1 and AUR1 | -
r_3495: IPC synthase (PI (1-18:1, 2-16:1) ceramide-4 (C24)) | ceramide-4 (C24) [Golgi] + 1-phosphatidyl-1D-myo-inositol (1-18:1, 2-16:1) [Golgi membrane] -> inositol-P-ceramide D (C24) [Golgi] + diglyceride (1-18:1, 2-16:1) [Golgi membrane] | several | 2.-.-.- | KEI1 and AUR1 | -
r_3496: IPC synthase (PI (1-16:0, 2-18:1) ceramide-4 (C24)) | ceramide-4 (C24) [Golgi] + 1-phosphatidyl-1D-myo-inositol (1-16:0, 2-18:1) [Golgi membrane] -> inositol-P-ceramide D (C24) [Golgi] + diglyceride (1-16:0, 2-18:1) [Golgi membrane] | several | 2.-.-.- | KEI1 and AUR1 | -
r_3497: IPC synthase (PI (1-16:1, 2-18:1) ceramide-4 (C24)) | ceramide-4 (C24) [Golgi] + 1-phosphatidyl-1D-myo-inositol (1-16:1, 2-18:1) [Golgi membrane] -> inositol-P-ceramide D (C24) [Golgi] + diglyceride (1-16:1, 2-18:1) [Golgi membrane] | several | 2.-.-.- | KEI1 and AUR1 | -
r_3498: IPC synthase (PI (1-18:0, 2-18:1) ceramide-4 (C24)) | ceramide-4 (C24) [Golgi] + 1-phosphatidyl-1D-myo-inositol (1-18:0, 2-18:1) [Golgi membrane] -> inositol-P-ceramide D (C24) [Golgi] + diglyceride (1-18:0, 2-18:1) [Golgi membrane] | several | 2.-.-.- | KEI1 and AUR1 | -
r_3499: IPC synthase (PI (1-18:1, 2-18:1) ceramide-4 (C24)) | ceramide-4 (C24) [Golgi] + 1-phosphatidyl-1D-myo-inositol (1-18:1, 2-18:1) [Golgi membrane] -> inositol-P-ceramide D (C24) [Golgi] + diglyceride (1-18:1, 2-18:1) [Golgi membrane] | several | 2.-.-.- | KEI1 and AUR1 | -
r_1678: ceramide transport | ceramide-4 (C24) [Golgi] -> ceramide-4 (C24) [endoplasmic reticulum] | several | - | - | -
r_4074: ceramide-4 (C24) [Golgi] SLIME rxn | ceramide-4 (C24) [Golgi] -> 0.70014 ceramide backbone [Golgi] + 0.284483 C18:0 chain [cytoplasm] + 0.368644 C24:0 chain [cytoplasm] | several | - | - | -
r_0268No1: ceramide-3 synthase (26C) (No1) | ceramide-2 (C26) [endoplasmic reticulum] + H+ [endoplasmic reticulum] + NADPH [endoplasmic reticulum] + oxygen [endoplasmic reticulum] + 3.0864e-07 prot_A0A1G4MHP0 [cytoplasm] -> ceramide-3 (C26) [endoplasmic reticulum] + H2O [endoplasmic reticulum] + NADP(+) [endoplasmic reticulum] | several | - | SCS7 | -
r_1124: ceramide-3 (Phytosphingosine:n-C26:0OH) transport | ceramide-3 (C26) [endoplasmic reticulum] -> ceramide-3 (C26) [Golgi] | several | - | - | -
r_3484: IPC synthase (PI (1-16:0, 2-16:1) ceramide-3 (C26)) | ceramide-3 (C26) [Golgi] + 1-phosphatidyl-1D-myo-inositol (1-16:0, 2-16:1) [Golgi membrane] -> inositol-P-ceramide C (C26) [Golgi] + diglyceride (1-16:0, 2-16:1) [Golgi membrane] | several | 2.-.-.- | KEI1 and AUR1 | -
r_1452: inositol-P-ceramide C (C26) [Golgi] SLIME rxn | inositol-P-ceramide C (C26) [Golgi] -> 0.954317 inositol-P-ceramide backbone [Golgi] + 0.284483 C18:0 chain [cytoplasm] + 0.396698 C26:0 chain [cytoplasm] | several | - | - | -
r_1859: IPC transport | inositol-P-ceramide C (C26) [Golgi] -> inositol-P-ceramide C (C26) [endoplasmic reticulum] | several | - | - | -
r_1859_REV: IPC transport (reversible) | inositol-P-ceramide C (C26) [endoplasmic reticulum] -> inositol-P-ceramide C (C26) [Golgi] | several | - | - | -
r_3485: IPC synthase (PI (1-16:1, 2-16:1) ceramide-3 (C26)) | ceramide-3 (C26) [Golgi] + 1-phosphatidyl-1D-myo-inositol (1-16:1, 2-16:1) [Golgi membrane] -> inositol-P-ceramide C (C26) [Golgi] + diglyceride (1-16:1, 2-16:1) [Golgi membrane] | several | 2.-.-.- | KEI1 and AUR1 | -
r_3486: IPC synthase (PI (1-18:0, 2-16:1) ceramide-3 (C26)) | ceramide-3 (C26) [Golgi] + 1-phosphatidyl-1D-myo-inositol (1-18:0, 2-16:1) [Golgi membrane] -> inositol-P-ceramide C (C26) [Golgi] + diglyceride (1-18:0, 2-16:1) [Golgi membrane] | several | 2.-.-.- | KEI1 and AUR1 | -
r_3487: IPC synthase (PI (1-18:1, 2-16:1) ceramide-3 (C26)) | ceramide-3 (C26) [Golgi] + 1-phosphatidyl-1D-myo-inositol (1-18:1, 2-16:1) [Golgi membrane] -> inositol-P-ceramide C (C26) [Golgi] + diglyceride (1-18:1, 2-16:1) [Golgi membrane] | several | 2.-.-.- | KEI1 and AUR1 | -
r_3488: IPC synthase (PI (1-16:0, 2-18:1) ceramide-3 (C26)) | ceramide-3 (C26) [Golgi] + 1-phosphatidyl-1D-myo-inositol (1-16:0, 2-18:1) [Golgi membrane] -> inositol-P-ceramide C (C26) [Golgi] + diglyceride (1-16:0, 2-18:1) [Golgi membrane] | several | 2.-.-.- | KEI1 and AUR1 | -
r_3489: IPC synthase (PI (1-16:1, 2-18:1) ceramide-3 (C26)) | ceramide-3 (C26) [Golgi] + 1-phosphatidyl-1D-myo-inositol (1-16:1, 2-18:1) [Golgi membrane] -> inositol-P-ceramide C (C26) [Golgi] + diglyceride (1-16:1, 2-18:1) [Golgi membrane] | several | 2.-.-.- | KEI1 and AUR1 | -
r_3490: IPC synthase (PI (1-18:0, 2-18:1) ceramide-3 (C26)) | ceramide-3 (C26) [Golgi] + 1-phosphatidyl-1D-myo-inositol (1-18:0, 2-18:1) [Golgi membrane] -> inositol-P-ceramide C (C26) [Golgi] + diglyceride (1-18:0, 2-18:1) [Golgi membrane] | several | 2.-.-.- | KEI1 and AUR1 | -
r_3491: IPC synthase (PI (1-18:1, 2-18:1) ceramide-3 (C26)) | ceramide-3 (C26) [Golgi] + 1-phosphatidyl-1D-myo-inositol (1-18:1, 2-18:1) [Golgi membrane] -> inositol-P-ceramide C (C26) [Golgi] + diglyceride (1-18:1, 2-18:1) [Golgi membrane] | several | 2.-.-.- | KEI1 and AUR1 | -
r_4073: ceramide-3 (C26) [Golgi] SLIME rxn | ceramide-3 (C26) [Golgi] -> 0.712194 ceramide backbone [Golgi] + 0.284483 C18:0 chain [cytoplasm] + 0.396698 C26:0 chain [cytoplasm] | several | - | - | -
r_1124_REV: ceramide-3 (Phytosphingosine:n-C26:0OH) transport (reversible) | ceramide-3 (C26) [Golgi] -> ceramide-3 (C26) [endoplasmic reticulum] | several | - | - | -
r_0270No1: ceramide-4 synthase (26C) (No1) | ceramide-3 (C26) [endoplasmic reticulum] + H+ [endoplasmic reticulum] + NADPH [endoplasmic reticulum] + oxygen [endoplasmic reticulum] + 3.0864e-07 prot_A0A1G4MHP0 [cytoplasm] -> ceramide-4 (C26) [endoplasmic reticulum] + H2O [endoplasmic reticulum] + NADP(+) [endoplasmic reticulum] | several | - | SCS7 | -
r_1681_REV: ceramide transport (reversible) | ceramide-4 (C26) [endoplasmic reticulum] -> ceramide-4 (C26) [Golgi] | several | - | - | -
r_3500: IPC synthase (PI (1-16:0, 2-16:1) ceramide-4 (C26)) | ceramide-4 (C26) [Golgi] + 1-phosphatidyl-1D-myo-inositol (1-16:0, 2-16:1) [Golgi membrane] -> inositol-P-ceramide D (C26) [Golgi] + diglyceride (1-16:0, 2-16:1) [Golgi membrane] | several | 2.-.-.- | KEI1 and AUR1 | -
r_1458: inositol-P-ceramide D (C26) [Golgi] SLIME rxn | inositol-P-ceramide D (C26) [Golgi] -> 0.970316 inositol-P-ceramide backbone [Golgi] + 0.284483 C18:0 chain [cytoplasm] + 0.396698 C26:0 chain [cytoplasm] | several | - | - | -
r_1860: IPC transport | inositol-P-ceramide D (C26) [Golgi] -> inositol-P-ceramide D (C26) [endoplasmic reticulum] | several | - | - | -
r_1860_REV: IPC transport (reversible) | inositol-P-ceramide D (C26) [endoplasmic reticulum] -> inositol-P-ceramide D (C26) [Golgi] | several | - | - | -
r_3501: IPC synthase (PI (1-16:1, 2-16:1) ceramide-4 (C26)) | ceramide-4 (C26) [Golgi] + 1-phosphatidyl-1D-myo-inositol (1-16:1, 2-16:1) [Golgi membrane] -> inositol-P-ceramide D (C26) [Golgi] + diglyceride (1-16:1, 2-16:1) [Golgi membrane] | several | 2.-.-.- | KEI1 and AUR1 | -
r_3502: IPC synthase (PI (1-18:0, 2-16:1) ceramide-4 (C26)) | ceramide-4 (C26) [Golgi] + 1-phosphatidyl-1D-myo-inositol (1-18:0, 2-16:1) [Golgi membrane] -> inositol-P-ceramide D (C26) [Golgi] + diglyceride (1-18:0, 2-16:1) [Golgi membrane] | several | 2.-.-.- | KEI1 and AUR1 | -
r_3503: IPC synthase (PI (1-18:1, 2-16:1) ceramide-4 (C26)) | ceramide-4 (C26) [Golgi] + 1-phosphatidyl-1D-myo-inositol (1-18:1, 2-16:1) [Golgi membrane] -> inositol-P-ceramide D (C26) [Golgi] + diglyceride (1-18:1, 2-16:1) [Golgi membrane] | several | 2.-.-.- | KEI1 and AUR1 | -
r_3504: IPC synthase (PI (1-16:0, 2-18:1) ceramide-4 (C26)) | ceramide-4 (C26) [Golgi] + 1-phosphatidyl-1D-myo-inositol (1-16:0, 2-18:1) [Golgi membrane] -> inositol-P-ceramide D (C26) [Golgi] + diglyceride (1-16:0, 2-18:1) [Golgi membrane] | several | 2.-.-.- | KEI1 and AUR1 | -
r_3505: IPC synthase (PI (1-16:1, 2-18:1) ceramide-4 (C26)) | ceramide-4 (C26) [Golgi] + 1-phosphatidyl-1D-myo-inositol (1-16:1, 2-18:1) [Golgi membrane] -> inositol-P-ceramide D (C26) [Golgi] + diglyceride (1-16:1, 2-18:1) [Golgi membrane] | several | 2.-.-.- | KEI1 and AUR1 | -
r_3506: IPC synthase (PI (1-18:0, 2-18:1) ceramide-4 (C26)) | ceramide-4 (C26) [Golgi] + 1-phosphatidyl-1D-myo-inositol (1-18:0, 2-18:1) [Golgi membrane] -> inositol-P-ceramide D (C26) [Golgi] + diglyceride (1-18:0, 2-18:1) [Golgi membrane] | several | 2.-.-.- | KEI1 and AUR1 | -
r_3507: IPC synthase (PI (1-18:1, 2-18:1) ceramide-4 (C26)) | ceramide-4 (C26) [Golgi] + 1-phosphatidyl-1D-myo-inositol (1-18:1, 2-18:1) [Golgi membrane] -> inositol-P-ceramide D (C26) [Golgi] + diglyceride (1-18:1, 2-18:1) [Golgi membrane] | several | 2.-.-.- | KEI1 and AUR1 | -
r_1681: ceramide transport | ceramide-4 (C26) [Golgi] -> ceramide-4 (C26) [endoplasmic reticulum] | several | - | - | -
r_4075: ceramide-4 (C26) [Golgi] SLIME rxn | ceramide-4 (C26) [Golgi] -> 0.728194 ceramide backbone [Golgi] + 0.284483 C18:0 chain [cytoplasm] + 0.396698 C26:0 chain [cytoplasm] | several | - | - | -
prot_A0A1G4MHP5_exchange | -> prot_A0A1G4MHP5 | cytoplasm | - | RNR1 | -
prot_A0A1G4MHQ5_exchange | -> prot_A0A1G4MHQ5 | cytoplasm | - | PRM15 | -
prot_A0A1G4MHU5_exchange | -> prot_A0A1G4MHU5 | cytoplasm | - | PMI40 | -
prot_A0A1G4MHW4_exchange | -> prot_A0A1G4MHW4 | cytoplasm | - | LIP5 | -
prot_A0A1G4MHY1_exchange | -> prot_A0A1G4MHY1 | cytoplasm | - | MET7 | -
prot_A0A1G4MI45_exchange | -> prot_A0A1G4MI45 | cytoplasm | - | CTA1 | -
prot_A0A1G4MI54_exchange | -> prot_A0A1G4MI54 | cytoplasm | - | ARO9 | -
prot_A0A1G4MI71_exchange | -> prot_A0A1G4MI71 | cytoplasm | - | PHO8 | -
prot_A0A1G4MI72_exchange | -> prot_A0A1G4MI72 | cytoplasm | - | HIS3 | -
prot_A0A1G4MIB3_exchange | -> prot_A0A1G4MIB3 | cytoplasm | - | MSY1 | -
prot_A0A1G4MIB5_exchange | -> prot_A0A1G4MIB5 | cytoplasm | - | PGI1 | -
prot_A0A1G4MIC8_exchange | -> prot_A0A1G4MIC8 | cytoplasm | - | GLR1 | -
prot_A0A1G4MIE3_exchange | -> prot_A0A1G4MIE3 | cytoplasm | - | SPE2 | -
prot_A0A1G4MIF4_exchange | -> prot_A0A1G4MIF4 | cytoplasm | - | ECM31 | -
prot_A0A1G4MIG0_exchange | -> prot_A0A1G4MIG0 | cytoplasm | - | TYR1 | -
prot_A0A1G4MIK2_exchange | -> prot_A0A1G4MIK2 | cytoplasm | - | URA7 | -
prot_A0A1G4MIL8_exchange | -> prot_A0A1G4MIL8 | cytoplasm | - | SOD1 | -
r_4270No1: superoxide:superoxide oxidoreductase (No1) | 2 H+ + 2 superoxide + 2.7778e-09 prot_A0A1G4MIL8 -> hydrogen peroxide + oxygen | cytoplasm | - | SOD1 | -
r_4270_REVNo1: superoxide:superoxide oxidoreductase (reversible) (No1) | hydrogen peroxide + oxygen + 2.7778e-09 prot_A0A1G4MIL8 -> 2 H+ + 2 superoxide | cytoplasm | - | SOD1 | -
prot_A0A1G4MIP2_exchange | -> prot_A0A1G4MIP2 | cytoplasm | - | VPS15 | -
prot_A0A1G4MIQ4_exchange | -> prot_A0A1G4MIQ4 | cytoplasm | - | PRO3 | -
prot_A0A1G4MIR8_exchange | -> prot_A0A1G4MIR8 | cytoplasm | - | GAD1 | -
prot_A0A1G4MJ36_exchange | -> prot_A0A1G4MJ36 | cytoplasm | - | ARG7 | -
prot_A0A1G4MJ41_exchange | -> prot_A0A1G4MJ41 | cytoplasm | - | LSC2 | -
prot_A0A1G4MJ57_exchange | -> prot_A0A1G4MJ57 | cytoplasm | - | YNK1 | -
prot_A0A1G4MJ83_exchange | -> prot_A0A1G4MJ83 | cytoplasm | - | ADE12 | -
prot_A0A1G4MJ97_exchange | -> prot_A0A1G4MJ97 | cytoplasm | - | ALG9 | -
prot_A0A1G4MJ98_exchange | -> prot_A0A1G4MJ98 | cytoplasm | - | RIB4 | -
prot_A0A1G4MJE7_exchange | -> prot_A0A1G4MJE7 | cytoplasm | - | PSD1 | -
prot_A0A1G4MJF1_exchange | -> prot_A0A1G4MJF1 | cytoplasm | - | GND2 | -
prot_A0A1G4MJG8_exchange | -> prot_A0A1G4MJG8 | cytoplasm | - | YDR248C | -
r_4232No1: ATP:D-Gluconate 6-phosphotransferase (No1) | ATP + D-gluconate + 2.924e-05 prot_A0A1G4MJG8 -> 6-phospho-D-gluconate + ADP + H+ | cytoplasm | - | YDR248C | -
r_4566: ATP:D-Gluconate 6-phosphotransferase | 6-phospho-D-gluconate + ADP + H+ -> ATP + D-gluconate | cytoplasm | 2.7.1.12 | - | -
r_4567: 6-phosphogluconate phosphatase | 6-phospho-D-gluconate -> phosphate + D-gluconate | cytoplasm | 3.1.3.-, 3.1.3.2, 3.1.3.29 | - | -
r_4458_REV: 6-Phospho-D-gluconate transport in/out via proton symport (reversible) | 6-phospho-D-gluconate [cytoplasm] + H+ [cytoplasm] -> H+ [extracellular] + 6-phospho-D-gluconate [extracellular] | several | - | - | -
r_4458: 6-Phospho-D-gluconate transport in/out via proton symport | H+ [extracellular] + 6-phospho-D-gluconate [extracellular] -> 6-phospho-D-gluconate [cytoplasm] + H+ [cytoplasm] | several | - | - | -
prot_A0A1G4MJJ1_exchange | -> prot_A0A1G4MJJ1 | cytoplasm | - | GDH2 | -
prot_A0A1G4MJJ3_exchange | -> prot_A0A1G4MJJ3 | cytoplasm | - | MET12 | -
prot_A0A1G4MJK8_exchange | -> prot_A0A1G4MJK8 | cytoplasm | - | HEM1 | -
prot_A0A1G4MJL6_exchange | -> prot_A0A1G4MJL6 | cytoplasm | - | ADK1 | -
prot_A0A1G4MJM1_exchange | -> prot_A0A1G4MJM1 | cytoplasm | - | PHO13 | -
r_4220No1: 4-nitrophenyl phosphate phosphohydrolase (No1) | H2O + 4-nitrophenyl phosphate + 2.572e-06 prot_A0A1G4MJM1 -> H+ + phosphate + 4-nitrophenol | cytoplasm | - | PHO13 | -
r_4220_REVNo1: 4-nitrophenyl phosphate phosphohydrolase (reversible) (No1) | H+ + phosphate + 4-nitrophenol + 2.572e-06 prot_A0A1G4MJM1 -> H2O + 4-nitrophenyl phosphate | cytoplasm | - | PHO13 | -
prot_A0A1G4MJP0_exchange | -> prot_A0A1G4MJP0 | cytoplasm | - | COQ4 | -
prot_A0A1G4MJP3_exchange | -> prot_A0A1G4MJP3 | cytoplasm | - | LIP2 | -
prot_A0A1G4MJR0_exchange | -> prot_A0A1G4MJR0 | cytoplasm | - | VPS34 | -
prot_A0A1G4MJS0_exchange | -> prot_A0A1G4MJS0 | cytoplasm | - | LYS4 | -
prot_A0A1G4MJS2_exchange | -> prot_A0A1G4MJS2 | cytoplasm | - | CDD1 | -
prot_A0A1G4MJS7_exchange | -> prot_A0A1G4MJS7 | cytoplasm | - | SDH4 | -
prot_A0A1G4MJU6_exchange | -> prot_A0A1G4MJU6 | cytoplasm | - | ACS1 | -
prot_A0A1G4MJV1_exchange | -> prot_A0A1G4MJV1 | cytoplasm | - | AAH1 | -
prot_A0A1G4MJV8_exchange | -> prot_A0A1G4MJV8 | cytoplasm | - | PUT1 | -
prot_A0A1G4MJX2_exchange | -> prot_A0A1G4MJX2 | cytoplasm | - | HST4 | -
prot_A0A1G4MJZ1_exchange | -> prot_A0A1G4MJZ1 | cytoplasm | - | KGD2 | -
prot_A0A1G4MK84_exchange | -> prot_A0A1G4MK84 | cytoplasm | - | ARO1 | -
prot_A0A1G4MKA6_exchange | -> prot_A0A1G4MKA6 | cytoplasm | - | A0A1G4MKA6_LACFM | -
r_4817No1: 5-hydroxyisourate amidohydrolase (No1) | H2O + 5-hydroxyisourate + 1.1574e-05 prot_A0A1G4MKA6 -> H+ + 5-hydroxy-2-oxo-4-ureido-2,5-dihydro-1H-imidazole-5-carboxylate | cytoplasm | - | A0A1G4MKA6_LACFM | -
prot_A0A1G4MKA7_exchange | -> prot_A0A1G4MKA7 | cytoplasm | - | TPS2 | -
prot_A0A1G4MKB5_exchange | -> prot_A0A1G4MKB5 | cytoplasm | - | COX15 | -
prot_A0A1G4MKI1_exchange | -> prot_A0A1G4MKI1 | cytoplasm | - | PDA1 | -
prot_A0A1G4MKN6_exchange | -> prot_A0A1G4MKN6 | cytoplasm | - | ARG2 | -
prot_A0A1G4MKP2_exchange | -> prot_A0A1G4MKP2 | cytoplasm | - | A0A1G4MKP2_LACFM | -
r_4673No1: Tyramine:oxygen oxidoreductase(deaminating)(flavin-containing) (No1) | H2O + oxygen + tyramine + 3.4722e-06 prot_A0A1G4MKP2 -> ammonium + hydrogen peroxide + (4-hydroxyphenyl)acetaldehyde | cytoplasm | - | A0A1G4MKP2_LACFM | -
r_4674No1: Phenethylamine:oxygen oxidoreductase (deaminating) (No1) | H2O + oxygen + phenylethylamine + 1.3355e-05 prot_A0A1G4MKP2 -> ammonium + hydrogen peroxide + phenylacetaldehyde | cytoplasm | - | A0A1G4MKP2_LACFM | -
r_2002: phenylacetaldehyde transport | phenylacetaldehyde [cytoplasm] -> phenylacetaldehyde [extracellular] | several | - | - | -
r_2002_REV: phenylacetaldehyde transport (reversible) | phenylacetaldehyde [extracellular] -> phenylacetaldehyde [cytoplasm] | several | - | - | -
r_2003: phenylacetaldehyde transport | phenylacetaldehyde [cytoplasm] -> phenylacetaldehyde [mitochondrion] | several | - | - | -
r_2003_REV: phenylacetaldehyde transport (reversible) | phenylacetaldehyde [mitochondrion] -> phenylacetaldehyde [cytoplasm] | several | - | - | -
r_4675No1: primary-amine oxidase (No1) | H2O + oxygen + trimethylenediamine + 3.4722e-06 prot_A0A1G4MKP2 -> 3-aminopropanal + ammonium + hydrogen peroxide | cytoplasm | - | A0A1G4MKP2_LACFM | -
r_4676No1: 4-(2-Aminoethyl)-1,2-benzenediol:oxygen oxidoreductase(deaminating)(flavin-containing) (No1) | H2O + oxygen + dopamine + 2.0576e-06 prot_A0A1G4MKP2 -> ammonium + hydrogen peroxide + 3,4-dihydroxyphenylacetaldehyde | cytoplasm | - | A0A1G4MKP2_LACFM | -
r_5091No1: methylamine:oxygen oxidoreductase (deaminating) (copper-containing) (No1) | H2O + oxygen + methylamine + 4.9603e-05 prot_A0A1G4MKP2 -> ammonium + formaldehyde + hydrogen peroxide | cytoplasm | - | A0A1G4MKP2_LACFM | -
prot_A0A1G4MKQ4_exchange | -> prot_A0A1G4MKQ4 | cytoplasm | - | MET14 | -
prot_A0A1G4MKQ6_exchange | -> prot_A0A1G4MKQ6 | cytoplasm | - | UGP1 | -
prot_A0A1G4MKU5_exchange | -> prot_A0A1G4MKU5 | cytoplasm | - | A0A1G4MKU5_LACFM | -
r_4657No1: urate:oxygen oxidoreductase (No1) | H2O + oxygen + urate + 1.5347e-05 prot_A0A1G4MKU5 -> hydrogen peroxide + 5-hydroxyisourate | cytoplasm | - | A0A1G4MKU5_LACFM | -
prot_A0A1G4MKZ7_exchange | -> prot_A0A1G4MKZ7 | cytoplasm | - | GAL7 | -
prot_A0A1G4ML14_exchange | -> prot_A0A1G4ML14 | cytoplasm | - | YMR099C | -
prot_A0A1G4ML24_exchange | -> prot_A0A1G4ML24 | cytoplasm | - | PGM1 | -
prot_A0A1G4ML80_exchange | -> prot_A0A1G4ML80 | cytoplasm | - | SRT1 | -
prot_A0A1G4ML89_exchange | -> prot_A0A1G4ML89 | cytoplasm | - | GDB1 | -
r_0155: ADP-ribose 2,3-cyclic phosphodiesterase | 2',3'-cyclic AMP + H+ + H2O -> adenosine 2'-phosphate | cytoplasm | 3.1.4.37 | CPD1 | -
r_4495: alkaline phosphatase | adenosine 2'-phosphate + H2O -> adenosine + phosphate | cytoplasm | 3.1.3.- | - | -
r_4465_REV: Adenosine- 2'-Monophosphate transport in via proton symport (reversible) | adenosine 2'-phosphate [cytoplasm] + H+ [cytoplasm] -> H+ [extracellular] + adenosine 2'-phosphate [extracellular] | several | - | - | -
r_4465: Adenosine- 2'-Monophosphate transport in via proton symport | H+ [extracellular] + adenosine 2'-phosphate [extracellular] -> adenosine 2'-phosphate [cytoplasm] + H+ [cytoplasm] | several | - | - | -
r_0320: D-arabinose 1-dehydrogenase (NAD) | D-arabinose + NAD -> D-arabinono-1,4-lactone + H+ + NADH | cytoplasm | 1.1.1.116 | ARA2 | -
r_0331: deoxyhypusine synthase, cytosolic/mitochondrial | H2O [cytoplasm] + spermidine [cytoplasm] + ubiquinone-6 [mitochondrion] -> 4-aminobutanal [cytoplasm] + trimethylenediamine [cytoplasm] + ubiquinol-6 [mitochondrion] | several | 2.5.1.46 | DYS1 | -
r_0461: geranylgeranyltranstransferase | geranylgeranyl diphosphate + isopentenyl diphosphate -> diphosphate + pentaprenyl diphosphate | cytoplasm | - | - | -
r_1242: pentaprenyl diphosphate transport | pentaprenyl diphosphate [cytoplasm] -> pentaprenyl diphosphate [mitochondrion] | several | - | - | -
r_1242_REV: pentaprenyl diphosphate transport (reversible) | pentaprenyl diphosphate [mitochondrion] -> pentaprenyl diphosphate [cytoplasm] | several | - | - | -
r_0484: glutathione peroxidase, mitochondria | 2 glutathione + hydrogen peroxide -> glutathione disulfide + 2 H2O | mitochondrion | - | GRX5 | -
r_0484_REV: glutathione peroxidase, mitochondria (reversible) | glutathione disulfide + 2 H2O -> 2 glutathione + hydrogen peroxide | mitochondrion | - | GRX5 | -
r_0680: L-asparaginase | H2O + L-asparagine -> ammonium + L-aspartate | extracellular | 3.5.1.1 | ASP3-1 or ASP3-2 or ASP3-3 or ASP3-4 | -
r_0695: L-tyrosine N-formyltransferase | 10-formyl-THF + L-tyrosine -> H+ + N-formyl-L-tyrosine + THF | cytoplasm | - | DIT1 | -
r_0703: leukotriene A4 hydrolase | H2O + leukotriene A4 -> (5S,6S)-di-HETE | cytoplasm | 3.3.2.6 | LAP2 | -
r_0703_REV: leukotriene A4 hydrolase (reversible) | (5S,6S)-di-HETE -> H2O + leukotriene A4 | cytoplasm | 3.3.2.6 | LAP2 | -
r_0705: leukotriene A4 hydrolase | H2O + leukotriene A4 -> Delta(6)-trans,Delta(8)-cis-leukotriene B4 | cytoplasm | 3.3.2.6 | LAP2 | -
r_0705_REV: leukotriene A4 hydrolase (reversible) | Delta(6)-trans,Delta(8)-cis-leukotriene B4 -> H2O + leukotriene A4 | cytoplasm | 3.3.2.6 | LAP2 | -
r_0707: leukotriene A4 hydrolase | H2O + leukotriene A4 -> leukotriene B4 | cytoplasm | 3.3.2.6 | LAP2 | -
r_0707_REV: leukotriene A4 hydrolase (reversible) | leukotriene B4 -> H2O + leukotriene A4 | cytoplasm | 3.3.2.6 | LAP2 | -
r_0704: leukotriene A4 hydrolase | H2O + leukotriene A4 -> (5S,6S)-di-HETE | nucleus | 3.3.2.6 | LAP2 | -
r_0704_REV: leukotriene A4 hydrolase (reversible) | (5S,6S)-di-HETE -> H2O + leukotriene A4 | nucleus | 3.3.2.6 | LAP2 | -
r_0706: leukotriene A4 hydrolase | H2O + leukotriene A4 -> Delta(6)-trans,Delta(8)-cis-leukotriene B4 | nucleus | 3.3.2.6 | LAP2 | -
r_0706_REV: leukotriene A4 hydrolase (reversible) | Delta(6)-trans,Delta(8)-cis-leukotriene B4 -> H2O + leukotriene A4 | nucleus | 3.3.2.6 | LAP2 | -
r_0708: leukotriene A4 hydrolase | H2O + leukotriene A4 -> leukotriene B4 | nucleus | 3.3.2.6 | LAP2 | -
r_0708_REV: leukotriene A4 hydrolase (reversible) | leukotriene B4 -> H2O + leukotriene A4 | nucleus | 3.3.2.6 | LAP2 | -
r_1008: spontaneous cis-aconitate(3-) to trans-aconitate | cis-aconitate -> trans-aconitate | mitochondrion | - | - | -
r_1008_REV: spontaneous cis-aconitate(3-) to trans-aconitate (reversible) | trans-aconitate -> cis-aconitate | mitochondrion | - | - | -
r_1009: spontaneous cis-aconitate(3-) to trans-aconitate | cis-aconitate -> trans-aconitate | cytoplasm | - | - | -
r_1009_REV: spontaneous cis-aconitate(3-) to trans-aconitate (reversible) | trans-aconitate -> cis-aconitate | cytoplasm | - | - | -
r_1091: xanthine phosphoribosyltransferase | 9H-xanthine + PRPP -> diphosphate + xanthosine-5-phosphate | cytoplasm | 2.4.2.- | XPT1 | -
r_1620: 5'-nucleotidase (XMP) | H2O + xanthosine-5-phosphate -> phosphate + xanthosine | cytoplasm | - | - | -
r_2213: fatty-acid--CoA ligase (behenate), ER membrane | CoA + ATP + behenate -> docosanoyl-CoA + AMP + diphosphate | endoplasmic reticulum membrane | - | FAT1 | -
r_2213_REV: fatty-acid--CoA ligase (behenate), ER membrane (reversible) | docosanoyl-CoA + AMP + diphosphate -> CoA + ATP + behenate | endoplasmic reticulum membrane | - | FAT1 | -
r_3522_REV: docosanoyl-CoA transport, cytoplasm-ER membrane (reversible) | docosanoyl-CoA [endoplasmic reticulum membrane] -> docosanoyl-CoA [cytoplasm] | several | - | - | -
r_3522: docosanoyl-CoA transport, cytoplasm-ER membrane | docosanoyl-CoA [cytoplasm] -> docosanoyl-CoA [endoplasmic reticulum membrane] | several | - | - | -
r_3598_REV: docosanoyl-CoA transport, lipid particle-cytoplasm (reversible) | docosanoyl-CoA [cytoplasm] -> docosanoyl-CoA [lipid particle] | several | - | - | -
r_3598: docosanoyl-CoA transport, lipid particle-cytoplasm | docosanoyl-CoA [lipid particle] -> docosanoyl-CoA [cytoplasm] | several | - | - | -
r_3613_REV: docosanoyl-CoA transport, cell envelope-cytoplasm (reversible) | docosanoyl-CoA [cytoplasm] -> docosanoyl-CoA [cell envelope] | several | - | - | -
r_3613: docosanoyl-CoA transport, cell envelope-cytoplasm | docosanoyl-CoA [cell envelope] -> docosanoyl-CoA [cytoplasm] | several | - | - | -
r_2216_REV: fatty-acid--CoA ligase (behenate), lipid particle (reversible) | diphosphate + AMP + docosanoyl-CoA -> CoA + ATP + behenate | lipid particle | - | FAT1 | -
r_2216: fatty-acid--CoA ligase (behenate), lipid particle | CoA + ATP + behenate -> diphosphate + AMP + docosanoyl-CoA | lipid particle | - | FAT1 | -
r_2214: fatty-acid--CoA ligase (lignoceric acid), ER membrane | CoA + ATP + lignoceric acid -> tetracosanoyl-CoA + AMP + diphosphate | endoplasmic reticulum membrane | - | FAT1 | -
r_2214_REV: fatty-acid--CoA ligase (lignoceric acid), ER membrane (reversible) | tetracosanoyl-CoA + AMP + diphosphate -> CoA + ATP + lignoceric acid | endoplasmic reticulum membrane | - | FAT1 | -
r_3683: lignoceric acid transport, ER membrane-lipid particle | lignoceric acid [endoplasmic reticulum membrane] -> lignoceric acid [lipid particle] | several | - | - | -
r_2217: fatty-acid--CoA ligase (lignoceric acid), lipid particle | CoA + ATP + lignoceric acid -> diphosphate + AMP + tetracosanoyl-CoA | lipid particle | - | FAT1 | -
r_3599: tetracosanoyl-CoA transport, lipid particle-cytoplasm | tetracosanoyl-CoA [lipid particle] -> tetracosanoyl-CoA [cytoplasm] | several | - | - | -
r_2063: tetracosanoyl-CoA transport | tetracosanoyl-CoA [cytoplasm] -> tetracosanoyl-CoA [endoplasmic reticulum] | several | - | - | -
r_2063_REV: tetracosanoyl-CoA transport (reversible) | tetracosanoyl-CoA [endoplasmic reticulum] -> tetracosanoyl-CoA [cytoplasm] | several | - | - | -
r_3523: tetracosanoyl-CoA transport, cytoplasm-ER membrane | tetracosanoyl-CoA [cytoplasm] -> tetracosanoyl-CoA [endoplasmic reticulum membrane] | several | - | - | -
r_3523_REV: tetracosanoyl-CoA transport, cytoplasm-ER membrane (reversible) | tetracosanoyl-CoA [endoplasmic reticulum membrane] -> tetracosanoyl-CoA [cytoplasm] | several | - | - | -
r_3599_REV: tetracosanoyl-CoA transport, lipid particle-cytoplasm (reversible) | tetracosanoyl-CoA [cytoplasm] -> tetracosanoyl-CoA [lipid particle] | several | - | - | -
r_2217_REV: fatty-acid--CoA ligase (lignoceric acid), lipid particle (reversible) | diphosphate + AMP + tetracosanoyl-CoA -> CoA + ATP + lignoceric acid | lipid particle | - | FAT1 | -
r_3683_REV: lignoceric acid transport, ER membrane-lipid particle (reversible) | lignoceric acid [lipid particle] -> lignoceric acid [endoplasmic reticulum membrane] | several | - | - | -
r_3937: lignoceric acid transport, ER membrane-ER | lignoceric acid [endoplasmic reticulum membrane] -> lignoceric acid [endoplasmic reticulum] | several | - | - | -
r_3937_REV: lignoceric acid transport, ER membrane-ER (reversible) | lignoceric acid [endoplasmic reticulum] -> lignoceric acid [endoplasmic reticulum membrane] | several | - | - | -
r_3901_REV: lignoceric acid transport, cell envelope-ER membrane (reversible) | lignoceric acid [endoplasmic reticulum membrane] -> lignoceric acid [cell envelope] | several | - | - | -
r_3901: lignoceric acid transport, cell envelope-ER membrane | lignoceric acid [cell envelope] -> lignoceric acid [endoplasmic reticulum membrane] | several | - | - | -
r_3614_REV: tetracosanoyl-CoA transport, cell envelope-cytoplasm (reversible) | tetracosanoyl-CoA [cytoplasm] -> tetracosanoyl-CoA [cell envelope] | several | - | - | -
r_3614: tetracosanoyl-CoA transport, cell envelope-cytoplasm | tetracosanoyl-CoA [cell envelope] -> tetracosanoyl-CoA [cytoplasm] | several | - | - | -
r_2215: fatty-acid--CoA ligase (cerotic acid), ER membrane | CoA + ATP + cerotic acid -> hexacosanoyl-CoA + AMP + diphosphate | endoplasmic reticulum membrane | - | FAT1 | -
r_2215_REV: fatty-acid--CoA ligase (cerotic acid), ER membrane (reversible) | hexacosanoyl-CoA + AMP + diphosphate -> CoA + ATP + cerotic acid | endoplasmic reticulum membrane | - | FAT1 | -